Organism: Roseibium album. Proteins placed by automatic annotation (unreviewed entries).

Sub-pathway: L-glutamate from L-proline
Step 2 of 2: L-glutamate gamma-semialdehyde dehydrogenase (EC 1.2.1.88); proline dehydrogenase (EC 1.5.5.2). Genes: putA (LA5096_02490, A0A0M7A027)
  L-glutamate 5-semialdehyde + NAD(+) + H2O = L-glutamate + NADH + 2 H(+) [RHEA:30235]
  L-proline + a quinone = (S)-1-pyrroline-5-carboxylate + a quinol + H(+) [RHEA:23784]

Pathway: L-proline degradation into L-glutamate (amino-acid degradation) in Roseibium album.
